Organism: Hibiscus syriacus. Proteins placed by automatic annotation (unreviewed entries).

Sub-pathway: L-histidine from 5-phospho-alpha-D-ribose 1-diphosphate
Step 1 of 9: ATP phosphoribosyltransferase (EC 2.4.2.17). Genes: F3Y22_tig00116962pilonHSYRG00362 (A0A6A2WJV7), F3Y22_tig00111022pilonHSYRG00708 (A0A6A2Z7M9), F3Y22_tig00110339pilonHSYRG00286 (A0A6A3AUV9), F3Y22_tig00110339pilonHSYRG00288 (A0A6A3AV11), F3Y22_tig00110332pilonHSYRG01220 (A0A6A3B0Q2), F3Y22_tig00110279pilonHSYRG00048 (A0A6A3B3Z3), F3Y22_tig00110221pilonHSYRG00065 (A0A6A3BA91)
  1-(5-phospho-beta-D-ribosyl)-ATP + diphosphate = 5-phospho-alpha-D-ribose 1-diphosphate + ATP [RHEA:18473]
Step 2 of 9: phosphoribosyl-ATP diphosphatase (EC 3.6.1.31). Genes: F3Y22_tig00110050pilonHSYRG00004 (A0A6A3BPR0)
  1-(5-phospho-beta-D-ribosyl)-ATP + H2O = 1-(5-phospho-beta-D-ribosyl)-5'-AMP + diphosphate + H(+) [RHEA:22828]
Step 3 of 9: phosphoribosyl-AMP cyclohydrolase (EC 3.5.4.19). Genes: F3Y22_tig00011079pilonHSYRG00147 (A0A6A3C812)
  1-(5-phospho-beta-D-ribosyl)-5'-AMP + H2O = 1-(5-phospho-beta-D-ribosyl)-5-[(5-phospho-beta-D-ribosylamino)methylideneamino]imidazole-4-carboxamide [RHEA:20049]
Step 3 of 9: phosphoribosyl-AMP cyclohydrolase (EC 3.5.4.19); phosphoribosyl-ATP diphosphatase (EC 3.6.1.31). Genes: F3Y22_tig00110429pilonHSYRG00723 (A0A6A3AQZ3)
  1-(5-phospho-beta-D-ribosyl)-5'-AMP + H2O = 1-(5-phospho-beta-D-ribosyl)-5-[(5-phospho-beta-D-ribosylamino)methylideneamino]imidazole-4-carboxamide [RHEA:20049]
  1-(5-phospho-beta-D-ribosyl)-ATP + H2O = 1-(5-phospho-beta-D-ribosyl)-5'-AMP + diphosphate + H(+) [RHEA:22828]
Step 5 of 9: imidazole glycerol-phosphate synthase (EC 4.3.2.10); glutaminase (EC 3.5.1.2). Genes: F3Y22_tig00112530pilonHSYRG00113 (A0A6A2Y7U7), F3Y22_tig00110020pilonHSYRG00117 (A0A6A3BLF6)
  5-[(5-phospho-1-deoxy-D-ribulos-1-ylimino)methylamino]-1-(5-phospho-beta-D-ribosyl)imidazole-4-carboxamide + L-glutamine = D-erythro-1-(imidazol-4-yl)glycerol 3-phosphate + 5-amino-1-(5-phospho-beta-D-ribosyl)imidazole-4-carboxamide + L-glutamate + H(+) [RHEA:24793]
  L-glutamine + H2O = L-glutamate + NH4(+) [RHEA:15889]
Step 6 of 9: imidazoleglycerol-phosphate dehydratase (EC 4.2.1.19). Genes: F3Y22_tig00116971pilonHSYRG00274 (A0A6A2WTY2), F3Y22_tig00117032pilonHSYRG00278 (A0A6A2XNE7), F3Y22_tig00112959pilonHSYRG00029 (A0A6A2Y1J6), F3Y22_tig00112159pilonHSYRG00252 (A0A6A2Y906), F3Y22_tig00111008pilonHSYRG00322 (A0A6A2Z9U0)
  D-erythro-1-(imidazol-4-yl)glycerol 3-phosphate = 3-(imidazol-4-yl)-2-oxopropyl phosphate + H2O [RHEA:11040]
Step 8 of 9: histidinol-phosphatase (EC 3.1.3.15). Genes: F3Y22_tig00112206pilonHSYRG00070 (A0A6A2X559), F3Y22_tig00110108pilonHSYRG00075 (A0A6A3BN69)
  L-histidinol phosphate + H2O = L-histidinol + phosphate [RHEA:14465]
Step 9 of 9: histidinol dehydrogenase (EC 1.1.1.23). Genes: F3Y22_tig00110482pilonHSYRG00785 (A0A6A3AF34)
  L-histidinol + 2 NAD(+) + H2O = L-histidine + 2 NADH + 3 H(+) [RHEA:20641]

Not placed at a step:
Other members. Genes: F3Y22_tig00110339pilonHSYRG00289 (A0A6A3AZV9)

Pathway: L-histidine biosynthesis (amino-acid biosynthesis) in Hibiscus syriacus.
